Methylglyoxal degradation in Legionella drancourtii LLAP12

Class: Secondary metabolite metabolism. Proteins placed by automatic annotation (unreviewed entries).

Sub-pathway: (R)-lactate from methylglyoxal
Step 2 of 2: hydroxyacylglutathione hydrolase (EC 3.1.2.6). Genes: gloB (LDG_8842, G9EU52)
  an S-(2-hydroxyacyl)glutathione + H2O = a 2-hydroxy carboxylate + glutathione + H(+) [RHEA:21864]
